AGORA2 Klebsiella michiganensis M1: Cell wall biosynthesis
Organism: Klebsiella michiganensis M1
47 reactions and 25 genes.
Reactions are grouped by the subsystem they have in other AGORA2 strains.

reaction | equation | compartment | EC | gene rule | PMID
Ethanolamine ammonia-lyase | Ethanolamine -> Acetaldehyde + Ammonium | cytoplasm | 4.3.1.7 | Klebsiella_michiganensis_M1__.RAST.CDS.5150 or Klebsiella_michiganensis_M1__.RAST.CDS.2226 or Klebsiella_michiganensis_M1__.RAST.CDS.2225 or Klebsiella_michiganensis_M1__.RAST.CDS.5149 | -
glucosamine-1-phosphate N-acetyltransferase | Acetyl-CoA + D-Glucosamine 1-phosphate -> N-Acetyl-D-glucosamine 1-phosphate + CoA + H+ | cytoplasm | 2.3.1.157 | Klebsiella_michiganensis_M1__.RAST.CDS.1067 and Klebsiella_michiganensis_M1__.RAST.CDS.1067 | -
glutamine synthetase (uaaAgld) | ATP + Ammonium + Undecaprenyl-diphospho-N-acetylmuramoyl-(N-acetylglucosamine)-L-alanyl-D-glutamyl-L-lysyl-D-alanyl-D-alanine -> ADP + H+ + phosphate + Undecaprenyl-diphospho-N-acetylmuramoyl-(N-acetylglucosamine)-L-alanyl-D-glutaminyl-L-lysyl-D-alanyl-D-alanine | cytoplasm | 6.3.1.2 | Klebsiella_michiganensis_M1__.RAST.CDS.1110 | -
Hexadecanoyl(palmitoyl)-glycerol-3-phosphate O-acyltransferase | Glycerol 3-phosphate + fa6coa,Iso-C16:0 CoA Isohexadecanoyl-CoA <-> 1-hexadecanoyl-sn-glycerol 3-phosphate + CoA | cytoplasm | - | Klebsiella_michiganensis_M1__.RAST.CDS.1402 or (Klebsiella_michiganensis_M1__.RAST.CDS.3212 and Klebsiella_michiganensis_M1__.RAST.CDS.346) | -
phosphoglucosamine mutase | D-Glucosamine 1-phosphate <-> D-Glucosamine 6-phosphate | cytoplasm | 5.4.2.10 | Klebsiella_michiganensis_M1__.RAST.CDS.461 | -
Polyglycerol-phosphate alpha-glucosyltransferase | Prenol-45n teichoic acid + 45 UDPglucose <-> 45 H+ + Prenol-45n teichoic acid-glucose substituted + 45 UDP | cytoplasm | - | Klebsiella_michiganensis_M1__.RAST.CDS.2998 | -
Teichoic acid glucose substituted export | Peptidoglycan polymer (n-1 subunits) + Prenol-45n teichoic acid-glucose substituted <-> glycerol teichoic acid (n=45), linked, glucose substituted + Undecaprenyl phosphate | cytoplasm | - | Klebsiella_michiganensis_M1__.RAST.CDS.4749 and unknown gene | -
UDP-N-acetylglucosamine:undecaprenylphosphate N-acetylglucosamine -1-phosphate transferase | UDP-N-acetyl-alpha-D-glucosamine(2-) + Undecaprenyl phosphate -> UMP + Undecaprenyl diphospho N-acetyl-glucosamine | cytoplasm | 2.7.8.33 | Klebsiella_michiganensis_M1__.RAST.CDS.1253 | -
phospho-N-acetylmuramoyl-pentapeptide-transferase (gamma-glutamate) | UDP-N-acetylmuramoyl-L-alanyl-gamma-D-glutamyl-L-lysyl-D-alanyl-D-alanine + Undecaprenyl phosphate -> Undecaprenyl-diphospho-N-acetylmuramoyl-L-alanyl-gamma-D-glutamyl-L-lysyl-D-alanyl-D-alanine + UMP | cytoplasm | 2.7.8.13 | Klebsiella_michiganensis_M1__.RAST.CDS.1957 | -
UDP-N-acetylglucosamine-N-acetylmuramyl-(pentapeptide)pyrophosphoryl-undecaprenol N-acetylglucosamine transferase | Undecaprenyl-diphospho-N-acetylmuramoyl-L-alanyl-gamma-D-glutamyl-L-lysyl-D-alanyl-D-alanine + UDP-N-acetyl-alpha-D-glucosamine(2-) -> H+ + Undecaprenyl-diphospho-N-acetylmuramoyl-(N-acetylglucosamine)-L-alanyl-gamma-D-glutamyl-L-lysyl-D-alanyl-D-alanine + UDP | cytoplasm | 2.4.1.227 | Klebsiella_michiganensis_M1__.RAST.CDS.1960 | -
glutamine synthetase (uaaGgla) | ATP + Ammonium + Undecaprenyl-diphospho-N-acetylmuramoyl-(N-acetylglucosamine)-L-alanyl-gamma-D-glutamyl-L-lysyl-D-alanyl-D-alanine -> ADP + H+ + phosphate + Undecaprenyl-diphospho-N-acetylmuramoyl-(N-acetylglucosamine)-L-alanyl-D-isoglutaminyl-L-lysyl-D-alanyl-D-alanine | cytoplasm | 6.3.1.2 | Klebsiella_michiganensis_M1__.RAST.CDS.1110 | -
phospho-N-acetylmuramoyl-pentapeptide-transferase (meso-2,6-diaminopimelate) | Undecaprenyl phosphate + UDP-N-acetylmuramoyl-L-alanyl-D-glutamyl-meso-2,6-diaminopimeloyl-D-alanyl-D-alanine -> Undecaprenyl-diphospho-N-acetylmuramoyl-L-alanyl-D-glutamyl-meso-2,6-diaminopimeloyl-D-alanyl-D-alanine + UMP | cytoplasm | 2.7.8.13 | Klebsiella_michiganensis_M1__.RAST.CDS.1957 | -
UDP-N-acetylglucosamine-N-acetylmuramyl-(pentapeptide)pyrophosphoryl-undecaprenol N-acetylglucosamine transferase | UDP-N-acetyl-alpha-D-glucosamine(2-) + Undecaprenyl-diphospho-N-acetylmuramoyl-L-alanyl-D-glutamyl-meso-2,6-diaminopimeloyl-D-alanyl-D-alanine -> H+ + Undecaprenyl-diphospho-N-acetylmuramoyl-(N-acetylglucosamine)-L-ala-D-glu-meso-2,6-diaminopimeloyl-D-ala-D-ala + UDP | cytoplasm | 2.4.1.227 | Klebsiella_michiganensis_M1__.RAST.CDS.1960 | -
glutamine synthetase (uaagmda) | ATP + Ammonium + Undecaprenyl-diphospho-N-acetylmuramoyl-(N-acetylglucosamine)-L-ala-D-glu-meso-2,6-diaminopimeloyl-D-ala-D-ala -> ADP + H+ + phosphate + Undecaprenyl-diphospho-N-acetylmuramoyl-(N-acetylglucosamine)-L-alanyl-D-glutaminyl-meso-2,6-diaminopimeloyl-D-alanyl-D-alanine | cytoplasm | 6.3.1.2 | Klebsiella_michiganensis_M1__.RAST.CDS.1110 | -
Peptidoglycan subunit synthesis | Peptidoglycan polymer (n-1 subunits) + H+ + Undecaprenyl-diphospho-N-acetylmuramoyl-(N-acetylglucosamine)-L-ala-D-glu-meso-2,6-diaminopimeloyl-D-ala-D-ala -> Peptidoglycan polymer (n subunits) + CO2 + Undecaprenyl diphosphate | cytoplasm | - | Klebsiella_michiganensis_M1__.RAST.CDS.2045 or Klebsiella_michiganensis_M1__.RAST.CDS.656 | -
undecaprenyl-diphosphatase | H2O + Undecaprenyl diphosphate -> H+ + phosphate + Undecaprenyl phosphate | cytoplasm | 3.6.1.27 | Klebsiella_michiganensis_M1__.RAST.CDS.344 | -
Teichoic acid D-alanine substituted export | Peptidoglycan polymer (n-1 subunits) + Prenol-45n teichoic acid-alanine substituted <-> glycerol teichoic acid (n=45), linked, D-ala substituted + Undecaprenyl phosphate | cytoplasm | - | unknown gene and Klebsiella_michiganensis_M1__.RAST.CDS.4749 | -
Teichoic acid unsubstituted export | Peptidoglycan polymer (n-1 subunits) + Prenol-45n teichoic acid <-> glycerol teichoic acid (n=45), linked, unsubstituted + Undecaprenyl phosphate | cytoplasm | - | Klebsiella_michiganensis_M1__.RAST.CDS.4749 and unknown gene | -
Stearoyl-glycerol-3-phosphate O-acyltransferase | Glycerol 3-phosphate + Stearoyl-CoA (n-C18:0CoA) -> 1-octadecanoyl-sn-glycerol 3-phosphate + CoA | cytoplasm | - | Klebsiella_michiganensis_M1__.RAST.CDS.1402 or (Klebsiella_michiganensis_M1__.RAST.CDS.346 and Klebsiella_michiganensis_M1__.RAST.CDS.3212) | -
Tetradecanoyl-CoA(myristoyl)-glycerol-3-phosphate O-acyltransferase | Glycerol 3-phosphate + Tetradecanoyl-CoA (n-C14:0CoA) <-> 1-tetradecanoyl-sn-glycerol 3-phosphate + CoA | cytoplasm | - | Klebsiella_michiganensis_M1__.RAST.CDS.1402 or (Klebsiella_michiganensis_M1__.RAST.CDS.3212 and Klebsiella_michiganensis_M1__.RAST.CDS.346) | -
dTDP-4-amino-4,6-dideoxy-D-glucose transaminase | dTDP-4-dehydro-6-deoxy-alpha-D-glucose(2-) + L-glutamate -> 2-Oxoglutarate + dTDP-4-amino-4,6-dideoxy-D-galactose | cytoplasm | 2.6.1.59 | Klebsiella_michiganensis_M1__.RAST.CDS.1260 | -
dTDP-4-amino-4,6-dideoxy-D-glucose acetyltransferase | Acetyl-CoA + dTDP-4-amino-4,6-dideoxy-D-galactose -> CoA + dTDP-4-acetamido-4,6-dideoxy-D-galactose + H+ | cytoplasm | 2.3.1.210 | Klebsiella_michiganensis_M1__.RAST.CDS.1259 | -
DTDP-4-Dehydrorhamnose 3, 5-Epimerase | dTDP-4-dehydro-6-deoxy-alpha-D-glucose(2-) -> dTDP-4-dehydro-6-deoxy-L-mannose(2-) | cytoplasm | 5.1.3.13 | - | -
Myristoyl-lipoteichoic acid synthesis n=24 linked glucose substituted | Myristoyllipoteichoic acid (n=24), linked, unsubstituted + 24 UDPglucose <-> 24 H+ + Myristoyllipoteichoic acid (n=24), linked, glucose substituted + 24 UDP | cytoplasm | - | Klebsiella_michiganensis_M1__.RAST.CDS.2998 | -
Palmitoyl-lipoteichoic acid synthesis n=24 linked glucose substituted | Palmitoyllipoteichoic acid (n=24), linked, unsubstituted + 24 UDPglucose <-> 24 H+ + Palmitoyllipoteichoic acid (n=24), linked, glucose substituted + 24 UDP | cytoplasm | - | Klebsiella_michiganensis_M1__.RAST.CDS.2998 | -
Stearoyl-lipoteichoic acsd synthesis n=24 linked glucose substituted | Stearoyllipoteichoic acid (n=24), linked, unsubstituted + 24 UDPglucose <-> 24 H+ + Stearoyllipoteichoic acid (n=24), linked, glucose substituted + 24 UDP | cytoplasm | - | Klebsiella_michiganensis_M1__.RAST.CDS.2998 | -
Anteisopentadecanoyl-lipoteichoic acid synthesis n=24 linked glucose substituted | Anteisopentadecanoyllipoteichoic acid (n=24), linked, unsubstituted + 24 UDPglucose <-> Anteisopentadecanoyllipoteichoic acid (n=24), linked, glucose substituted + 24 H+ + 24 UDP | cytoplasm | - | Klebsiella_michiganensis_M1__.RAST.CDS.2998 | -
Anteisoheptadecanoyl-lipoteichoic acid synthesis n=24 linked glucose substituted | Anteisoheptadecanoyllipoteichoic acid (n=24), linked, unsubstituted + 24 UDPglucose <-> Anteisoheptadecanoyllipoteichoic acid (n=24), linked, glucose substituted + 24 H+ + 24 UDP | cytoplasm | - | Klebsiella_michiganensis_M1__.RAST.CDS.2998 | -
Isotetradecanoyl-lipoteichoic acid synthesis n=24 linked glucose substituted | Isotetradecanoyllipoteichoic acid (n=24), linked, unsubstituted + 24 UDPglucose <-> 24 H+ + Isotetradecanoyllipoteichoic acid (n=24), linked, glucose substituted + 24 UDP | cytoplasm | - | Klebsiella_michiganensis_M1__.RAST.CDS.2998 | -
Isopentadecanoyl-lipoteichoic acid synthesis n=24 linked glucose substituted | Isopentadecanoyllipoteichoic acid (n=24), linked, unsubstituted + 24 UDPglucose <-> 24 H+ + Isopentadecanoyllipoteichoic acid (n=24), linked, glucose substituted + 24 UDP | cytoplasm | - | Klebsiella_michiganensis_M1__.RAST.CDS.2998 | -
Isohexadecanoyl-lipoteichoic acid synthesis n=24 linked glucose substituted | Isohexadecanoyllipoteichoic acid (n=24), linked, unsubstituted + 24 UDPglucose <-> 24 H+ + Isohexadecanoyllipoteichoic acid (n=24), linked, glucose substituted + 24 UDP | cytoplasm | - | Klebsiella_michiganensis_M1__.RAST.CDS.2998 | -
Isoheptadecanoyl-lipoteichoic acid synthesis n=24 linked glucose substituted | Isoheptadecanoyllipoteichoic acid (n=24), linked, unsubstituted + 24 UDPglucose <-> 24 H+ + Isoheptadecanoyllipoteichoic acid (n=24), linked, glucose substituted + 24 UDP | cytoplasm | - | Klebsiella_michiganensis_M1__.RAST.CDS.2998 | -
myristoyl-lipoteichoic acid synthesis (n=24), linked, N-acetylglucosamine substituted | Myristoyllipoteichoic acid (n=24), linked, unsubstituted + 24 UDP-N-acetyl-alpha-D-glucosamine(2-) <-> 24 H+ + Myristoyllipoteichoic acid (n=24), linked, N-acetyl-D-glucosamine + 24 UDP | cytoplasm | 2.7.8.- | Klebsiella_michiganensis_M1__.RAST.CDS.1253 | -
palmitoyl-lipoteichoic acid synthesis (n=24), linked, N-acetylglucosamine substituted | Palmitoyllipoteichoic acid (n=24), linked, unsubstituted + 24 UDP-N-acetyl-alpha-D-glucosamine(2-) <-> 24 H+ + Palmitoyllipoteichoic acid (n=24), linked, N-acetyl-D-glucosamine + 24 UDP | cytoplasm | 2.7.8.- | Klebsiella_michiganensis_M1__.RAST.CDS.1253 | -
stearoyl-lipoteichoic acid synthesis (n=24), linked, N-acetylglucosamine substituted | Stearoyllipoteichoic acid (n=24), linked, unsubstituted + 24 UDP-N-acetyl-alpha-D-glucosamine(2-) <-> 24 H+ + Stearoyllipoteichoic acid (n=24), linked, N-acetyl-D-glucosamine + 24 UDP | cytoplasm | 2.7.8.- | Klebsiella_michiganensis_M1__.RAST.CDS.1253 | -
anteisopentadecanoyl-lipoteichoic acid synthesis (n=24), linked, N-acetylglucosamine substituted | Anteisopentadecanoyllipoteichoic acid (n=24), linked, unsubstituted + 24 UDP-N-acetyl-alpha-D-glucosamine(2-) <-> Anteisopentadecanoyllipoteichoic acid (n=24), linked, N-acetyl-D-glucosamine + 24 H+ + 24 UDP | cytoplasm | 2.7.8.- | Klebsiella_michiganensis_M1__.RAST.CDS.1253 | -
anteisoheptadecanoyl-lipoteichoic acid synthesis (n=24), linked, N-acetylglucosamine substituted | Anteisoheptadecanoyllipoteichoic acid (n=24), linked, unsubstituted + 24 UDP-N-acetyl-alpha-D-glucosamine(2-) <-> Anteisoheptadecanoyllipoteichoic acid (n=24), linked, N-acetyl-D-glucosamine + 24 H+ + 24 UDP | cytoplasm | 2.7.8.- | Klebsiella_michiganensis_M1__.RAST.CDS.1253 | -
isotetradecanoyl-lipoteichoic acid synthesis (n=24), linked, N-acetylglucosamine substituted | Isotetradecanoyllipoteichoic acid (n=24), linked, unsubstituted + 24 UDP-N-acetyl-alpha-D-glucosamine(2-) <-> 24 H+ + Isotetradecanoyllipoteichoic acid (n=24), linked, N-acetyl-D-glucosamine + 24 UDP | cytoplasm | 2.7.8.- | Klebsiella_michiganensis_M1__.RAST.CDS.1253 | -
isopentadecanoyl-lipoteichoic acid synthesis (n=24), linked, N-acetylglucosamine substituted | Isopentadecanoyllipoteichoic acid (n=24), linked, unsubstituted + 24 UDP-N-acetyl-alpha-D-glucosamine(2-) <-> 24 H+ + Isopentadecanoyllipoteichoic acid (n=24), linked, N-acetyl-D-glucosamine + 24 UDP | cytoplasm | 2.7.8.- | Klebsiella_michiganensis_M1__.RAST.CDS.1253 | -
isohexadecanoyl-lipoteichoic acid synthesis (n=24), linked, N-acetylglucosamine substituted | Isohexadecanoyllipoteichoic acid (n=24), linked, unsubstituted + 24 UDP-N-acetyl-alpha-D-glucosamine(2-) <-> 24 H+ + Isohexadecanoyllipoteichoic acid (n=24), linked, N-acetyl-D-glucosamine + 24 UDP | cytoplasm | 2.7.8.- | Klebsiella_michiganensis_M1__.RAST.CDS.1253 | -
isoheptadecanoyl-lipoteichoic acid synthesis (n=24), linked, N-acetylglucosamine substituted | Isoheptadecanoyllipoteichoic acid (n=24), linked, unsubstituted + 24 UDP-N-acetyl-alpha-D-glucosamine(2-) <-> 24 H+ + Isoheptadecanoyllipoteichoic acid (n=24), linked, N-acetyl-D-glucosamine + 24 UDP | cytoplasm | 2.7.8.- | Klebsiella_michiganensis_M1__.RAST.CDS.1253 | -
UDP-N-acetylenolpyruvoylglucosamine reductase | H+ + NADPH + UDP-N-acetyl-3-O-(1-carboxyvinyl)-D-glucosamine -> NADP+ + UDP-N-acetylmuramate | cytoplasm | 1.1.1.158 | Klebsiella_michiganensis_M1__.RAST.CDS.1316 | -
UDP-N-acetylmuramoyl-L-alanine synthetase | L-alanine + ATP + UDP-N-acetylmuramate -> ADP + H+ + phosphate + UDP-N-acetylmuramoyl-L-alanine | cytoplasm | 6.3.2.8 | Klebsiella_michiganensis_M1__.RAST.CDS.1961 | -
UDP-N-acetylmuramoyl-L-alanyl-D-glutamate synthetase | ATP + D-Glutamate + UDP-N-acetylmuramoyl-L-alanine -> ADP + H+ + phosphate + UDP-N-acetylmuramoyl-L-alanyl-D-glutamate | cytoplasm | 6.3.2.9 | Klebsiella_michiganensis_M1__.RAST.CDS.1958 | -
UDP-N-acetylmuramoyl-L-alanyl-D-glutamyl-meso-2,6-diaminopimelate synthetase | meso-2,6-Diaminoheptanedioate + ATP + UDP-N-acetylmuramoyl-L-alanyl-D-glutamate -> ADP + H+ + phosphate + UDP-N-acetylmuramoyl-L-alanyl-D-gamma-glutamyl-meso-2,6-diaminopimelate | cytoplasm | 6.3.2.13 | Klebsiella_michiganensis_M1__.RAST.CDS.1955 | -
UDP-N-acetylmuramoyl-L-alanyl-D-glutamyl-meso-2,6-diaminopimeloyl-D-alanyl-D-alanine synthetase | D-Alanyl-D-alanine + ATP + UDP-N-acetylmuramoyl-L-alanyl-D-gamma-glutamyl-meso-2,6-diaminopimelate -> ADP + H+ + phosphate + UDP-N-acetylmuramoyl-L-alanyl-D-glutamyl-meso-2,6-diaminopimeloyl-D-alanyl-D-alanine | cytoplasm | 6.3.2.15 | - | -
Undecaprenyl diphosphate synthase | Farnesyl diphosphate + 8 Isopentenyl diphosphate -> 8 Diphosphate + Undecaprenyl diphosphate | cytoplasm | 2.5.1.31 | Klebsiella_michiganensis_M1__.RAST.CDS.2071 | -

Genes: Klebsiella_michiganensis_M1__.RAST.CDS.1253, Klebsiella_michiganensis_M1__.RAST.CDS.5150, Klebsiella_michiganensis_M1__.RAST.CDS.2226, Klebsiella_michiganensis_M1__.RAST.CDS.2225, Klebsiella_michiganensis_M1__.RAST.CDS.5149, Klebsiella_michiganensis_M1__.RAST.CDS.1067, Klebsiella_michiganensis_M1__.RAST.CDS.1110, Klebsiella_michiganensis_M1__.RAST.CDS.1402, Klebsiella_michiganensis_M1__.RAST.CDS.3212, Klebsiella_michiganensis_M1__.RAST.CDS.346, Klebsiella_michiganensis_M1__.RAST.CDS.1957, Klebsiella_michiganensis_M1__.RAST.CDS.2045, Klebsiella_michiganensis_M1__.RAST.CDS.656, Klebsiella_michiganensis_M1__.RAST.CDS.461, Klebsiella_michiganensis_M1__.RAST.CDS.2998, Klebsiella_michiganensis_M1__.RAST.CDS.1259, Klebsiella_michiganensis_M1__.RAST.CDS.1260, Klebsiella_michiganensis_M1__.RAST.CDS.4749, Klebsiella_michiganensis_M1__.RAST.CDS.1955, Klebsiella_michiganensis_M1__.RAST.CDS.1960, Klebsiella_michiganensis_M1__.RAST.CDS.1958, Klebsiella_michiganensis_M1__.RAST.CDS.1961, Klebsiella_michiganensis_M1__.RAST.CDS.1316, Klebsiella_michiganensis_M1__.RAST.CDS.344, Klebsiella_michiganensis_M1__.RAST.CDS.2071